Regulon: evm.TU.supercontig_7.72 targets
Species: Carica papaya
Database: PlantRegMap
Method: promoter motif matches that lie in conserved elements or pass the FunTFBS conservation filter

Targets with a functional binding site (FunTFBS) (55):
evm.TU.supercontig_8.38 evm.TU.supercontig_93.16 evm.TU.supercontig_158.1 evm.TU.supercontig_152.60 evm.TU.supercontig_21.195 evm.TU.supercontig_10.264 evm.TU.supercontig_97.58 evm.TU.supercontig_104.60 evm.TU.supercontig_23.159 evm.TU.supercontig_115.30 evm.TU.supercontig_21.159 evm.TU.supercontig_1450.1 evm.TU.supercontig_199.11 evm.TU.supercontig_58.47 evm.TU.supercontig_2.165 evm.TU.supercontig_8.181 evm.TU.supercontig_246.3 evm.TU.supercontig_90.65 evm.TU.supercontig_69.35 evm.TU.supercontig_82.12 evm.TU.supercontig_14.17 evm.TU.supercontig_3.396 evm.TU.supercontig_58.60 evm.TU.supercontig_64.75 evm.TU.supercontig_125.13
evm.TU.supercontig_152.70 evm.TU.supercontig_132.53 evm.TU.supercontig_74.73 evm.TU.supercontig_871.1 evm.TU.supercontig_672.4 evm.TU.supercontig_31.41 evm.TU.supercontig_58.115 evm.TU.supercontig_85.102 evm.TU.supercontig_1.408 evm.TU.supercontig_191.3 evm.TU.supercontig_8.37 evm.TU.supercontig_152.34 evm.TU.supercontig_44.86 evm.TU.supercontig_163.23 evm.TU.supercontig_96.27 evm.TU.supercontig_9.262 evm.TU.supercontig_19.191 evm.TU.supercontig_36.102 evm.TU.supercontig_107.92 evm.TU.supercontig_146.28 evm.TU.supercontig_107.38 evm.TU.supercontig_25.165 evm.TU.supercontig_130.9 evm.TU.supercontig_6.108 evm.TU.supercontig_55.79
evm.TU.supercontig_107.123 evm.TU.supercontig_1139.1 evm.TU.supercontig_1.222 evm.TU.supercontig_48.121 evm.TU.supercontig_44.119

Targets with a motif in a conserved element (288):
evm.TU.contig_27490, evm.TU.supercontig_0.21, evm.TU.supercontig_1.102, evm.TU.supercontig_1.324, evm.TU.supercontig_1.99, evm.TU.supercontig_10.173, evm.TU.supercontig_10.34, evm.TU.supercontig_102.1, evm.TU.supercontig_1028.1, evm.TU.supercontig_103.48, evm.TU.supercontig_103.52, evm.TU.supercontig_103.73, evm.TU.supercontig_103.96, evm.TU.supercontig_104.28, evm.TU.supercontig_104.40, evm.TU.supercontig_106.89, evm.TU.supercontig_107.47, evm.TU.supercontig_107.60, evm.TU.supercontig_1079.2, evm.TU.supercontig_108.14, evm.TU.supercontig_108.2, evm.TU.supercontig_108.3, evm.TU.supercontig_108.80, evm.TU.supercontig_1082.3, evm.TU.supercontig_109.43,
evm.TU.supercontig_110.30, evm.TU.supercontig_110.4, evm.TU.supercontig_111.32, evm.TU.supercontig_112.31, evm.TU.supercontig_112.7, evm.TU.supercontig_113.29, evm.TU.supercontig_114.51, evm.TU.supercontig_115.8, evm.TU.supercontig_116.17, evm.TU.supercontig_116.5, evm.TU.supercontig_117.65, evm.TU.supercontig_117.66, evm.TU.supercontig_118.33, evm.TU.supercontig_1180.1, evm.TU.supercontig_119.55, evm.TU.supercontig_119.7, evm.TU.supercontig_119.90, evm.TU.supercontig_12.267, evm.TU.supercontig_12.270, evm.TU.supercontig_12.290, evm.TU.supercontig_12.6, evm.TU.supercontig_12.60, evm.TU.supercontig_12.62, evm.TU.supercontig_12.77, evm.TU.supercontig_122.44,
evm.TU.supercontig_125.33, evm.TU.supercontig_125.49, evm.TU.supercontig_127.10, evm.TU.supercontig_127.20, evm.TU.supercontig_127.42, evm.TU.supercontig_13.2, evm.TU.supercontig_13.20, evm.TU.supercontig_13.21, evm.TU.supercontig_13.241, evm.TU.supercontig_130.44, evm.TU.supercontig_131.38, evm.TU.supercontig_138.53, evm.TU.supercontig_139.47, evm.TU.supercontig_14.58, evm.TU.supercontig_140.1, evm.TU.supercontig_141.16, evm.TU.supercontig_142.27, evm.TU.supercontig_142.53, evm.TU.supercontig_142.54, evm.TU.supercontig_1455.1, evm.TU.supercontig_147.13, evm.TU.supercontig_15.137, evm.TU.supercontig_15.5, evm.TU.supercontig_151.37, evm.TU.supercontig_157.50,
evm.TU.supercontig_16.60, evm.TU.supercontig_16.79, evm.TU.supercontig_165.35, evm.TU.supercontig_166.26, evm.TU.supercontig_169.16, evm.TU.supercontig_17.61, evm.TU.supercontig_17.99, evm.TU.supercontig_173.43, evm.TU.supercontig_1761.2, evm.TU.supercontig_18.22, evm.TU.supercontig_18.220, evm.TU.supercontig_18.63, evm.TU.supercontig_18.64, evm.TU.supercontig_19.100, evm.TU.supercontig_19.167, evm.TU.supercontig_19.182, evm.TU.supercontig_19.272, evm.TU.supercontig_190.16, evm.TU.supercontig_190.25, evm.TU.supercontig_194.1, evm.TU.supercontig_194.13, evm.TU.supercontig_2.140, evm.TU.supercontig_2.231, evm.TU.supercontig_2.28, evm.TU.supercontig_2.380,
evm.TU.supercontig_2.393, evm.TU.supercontig_20.116, evm.TU.supercontig_20.195, evm.TU.supercontig_20.24, evm.TU.supercontig_205.27, evm.TU.supercontig_209.1, evm.TU.supercontig_21.225, evm.TU.supercontig_21.44, evm.TU.supercontig_21.62, evm.TU.supercontig_21.63, evm.TU.supercontig_2112.2, evm.TU.supercontig_212.3, evm.TU.supercontig_2124.1, evm.TU.supercontig_215.3, evm.TU.supercontig_221.8, evm.TU.supercontig_222.25, evm.TU.supercontig_2253.1, evm.TU.supercontig_228.7, evm.TU.supercontig_23.147, evm.TU.supercontig_2304.1, evm.TU.supercontig_246.9, evm.TU.supercontig_2471.2, evm.TU.supercontig_249.16, evm.TU.supercontig_25.138, evm.TU.supercontig_25.145,
evm.TU.supercontig_25.146, evm.TU.supercontig_25.22, evm.TU.supercontig_25.41, evm.TU.supercontig_25.59, evm.TU.supercontig_25.94, evm.TU.supercontig_252.10, evm.TU.supercontig_26.149, evm.TU.supercontig_26.154, evm.TU.supercontig_26.18, evm.TU.supercontig_26.249, evm.TU.supercontig_26.279, evm.TU.supercontig_27.117, evm.TU.supercontig_27.135, evm.TU.supercontig_27.26, evm.TU.supercontig_27.41, evm.TU.supercontig_28.111, evm.TU.supercontig_28.25, evm.TU.supercontig_284.7, evm.TU.supercontig_29.105, evm.TU.supercontig_29.68, evm.TU.supercontig_3.217, evm.TU.supercontig_3.321, evm.TU.supercontig_3.379, evm.TU.supercontig_3.508, evm.TU.supercontig_3.71,
evm.TU.supercontig_3.79, evm.TU.supercontig_3.86, evm.TU.supercontig_30.132, evm.TU.supercontig_30.54, evm.TU.supercontig_327.9, evm.TU.supercontig_33.135, evm.TU.supercontig_33.18, evm.TU.supercontig_33.197, evm.TU.supercontig_34.122, evm.TU.supercontig_34.155, evm.TU.supercontig_340.2, evm.TU.supercontig_340.3, evm.TU.supercontig_357.7, evm.TU.supercontig_36.170, evm.TU.supercontig_36.34, evm.TU.supercontig_360.1, evm.TU.supercontig_37.120, evm.TU.supercontig_37.127, evm.TU.supercontig_37.6, evm.TU.supercontig_37.90, evm.TU.supercontig_38.68, evm.TU.supercontig_39.55, evm.TU.supercontig_4.126, evm.TU.supercontig_4.137, evm.TU.supercontig_4.140,
evm.TU.supercontig_4.42, evm.TU.supercontig_42.147, evm.TU.supercontig_43.115, evm.TU.supercontig_43.57, evm.TU.supercontig_44.115, evm.TU.supercontig_44.4, evm.TU.supercontig_44.49, evm.TU.supercontig_44.67, evm.TU.supercontig_448.1, evm.TU.supercontig_45.24, evm.TU.supercontig_45.61, evm.TU.supercontig_46.91, evm.TU.supercontig_47.43, evm.TU.supercontig_47.66, evm.TU.supercontig_47.67, evm.TU.supercontig_48.139, evm.TU.supercontig_48.65, evm.TU.supercontig_48.66, evm.TU.supercontig_48.84, evm.TU.supercontig_49.104, evm.TU.supercontig_5.185, evm.TU.supercontig_5.218, evm.TU.supercontig_5.230, evm.TU.supercontig_5.37, evm.TU.supercontig_5.87,
evm.TU.supercontig_507.1, evm.TU.supercontig_51.134, evm.TU.supercontig_51.138, evm.TU.supercontig_51.160, evm.TU.supercontig_52.111, evm.TU.supercontig_52.121, evm.TU.supercontig_52.66, evm.TU.supercontig_53.131, evm.TU.supercontig_53.166, evm.TU.supercontig_53.27, evm.TU.supercontig_53.85, evm.TU.supercontig_542.2, evm.TU.supercontig_546.1, evm.TU.supercontig_55.150, evm.TU.supercontig_55.56, evm.TU.supercontig_55.67, evm.TU.supercontig_57.21, evm.TU.supercontig_582.2, evm.TU.supercontig_59.117, evm.TU.supercontig_59.40, evm.TU.supercontig_6.130, evm.TU.supercontig_6.145, evm.TU.supercontig_6.214, evm.TU.supercontig_6.276, evm.TU.supercontig_6.281,
evm.TU.supercontig_6.367, evm.TU.supercontig_60.30, evm.TU.supercontig_615.2, evm.TU.supercontig_62.146, evm.TU.supercontig_622.1, evm.TU.supercontig_622.2, evm.TU.supercontig_64.26, evm.TU.supercontig_64.43, evm.TU.supercontig_64.79, evm.TU.supercontig_68.25, evm.TU.supercontig_69.62, evm.TU.supercontig_7.11, evm.TU.supercontig_7.146, evm.TU.supercontig_7.158, evm.TU.supercontig_7.190, evm.TU.supercontig_7.63, evm.TU.supercontig_7.74, evm.TU.supercontig_7.98, evm.TU.supercontig_70.42, evm.TU.supercontig_70.79, evm.TU.supercontig_702.1, evm.TU.supercontig_75.110, evm.TU.supercontig_75.119, evm.TU.supercontig_76.22, evm.TU.supercontig_78.3,
evm.TU.supercontig_79.25, evm.TU.supercontig_8.67, evm.TU.supercontig_8.89, evm.TU.supercontig_80.38, evm.TU.supercontig_80.49, evm.TU.supercontig_81.156, evm.TU.supercontig_81.163, evm.TU.supercontig_81.52, evm.TU.supercontig_82.18, evm.TU.supercontig_83.70, evm.TU.supercontig_84.105, evm.TU.supercontig_84.31, evm.TU.supercontig_84.4, evm.TU.supercontig_85.16, evm.TU.supercontig_85.34, evm.TU.supercontig_85.54, evm.TU.supercontig_85.58, evm.TU.supercontig_86.43, evm.TU.supercontig_86.75, evm.TU.supercontig_9.123, evm.TU.supercontig_9.124, evm.TU.supercontig_9.264, evm.TU.supercontig_9.297, evm.TU.supercontig_9.42, evm.TU.supercontig_9.99,
evm.TU.supercontig_91.31, evm.TU.supercontig_92.101, evm.TU.supercontig_92.15, evm.TU.supercontig_92.64, evm.TU.supercontig_92.68, evm.TU.supercontig_95.56, gevm.TU.contig_24415.6, gevm.TU.contig_27379.1, gevm.TU.contig_27575.1, gevm.TU.contig_27928.1, gevm.TU.contig_27935.3, gevm.TU.contig_27935.4, gevm.TU.contig_28192.2
